# Notch signaling pathway - Sturnira hondurensis
KEGG pathway shon04330
Organism: Sturnira hondurensis (Eukaryotes > Animals > Mammals > Chiroptera)
The steps and any description are KEGG's general ones. This genome's genes are matched to them by orthology.
Class: Environmental Information Processing > Signal transduction

Interactions and regulation (reference wiring, genes placed by orthology):
LFNG/MFNG/RFNG activates and inhibits NOTCH1 group (NOTCH1, NOTCH2, NOTCH3, NOTCH4).
NOTCH1 group activates DTX3 group (DTX3, DTX3L, DTX1, DTX2, DTX4).
NOTCH1 group is linked to RBPJL/RBPJ via Notch intracellular domain.
RBPJL/RBPJ induces expression of HES1/HES5, PTCRA, HEYL/HEY2 and NRARP.
RBPJL/RBPJ binds SNW1.
DLL3/DLL4/DLL1 activates NOTCH1 group.
JAG1/JAG2 activates and inhibits NOTCH1 group.
ADAM17 activates NOTCH1 group.
NUMB/NUMBL inhibits NOTCH1 group.
ITCH inhibits NOTCH1 group by ubiquitination.
The complex of APH1B + PSEN1/PSEN2 + PSENEN + NCSTN activates NOTCH1 group.
The complex of CREBBP group (CREBBP, EP300, KAT2A, KAT2B) + MAML2/MAML1/MAML3 activates RBPJL/RBPJ.
DVL3/DVL2/DVL1 inhibits NOTCH1 group.
SPEN inhibits RBPJL/RBPJ.
The complex of HDAC1/HDAC2 + CTBP1/CTBP2/CUNH2orf92 inhibits RBPJL/RBPJ.
HES1 inhibits RBPJL/RBPJ.
The complex of HDAC1/HDAC2 + TLE1 group (TLE1, TLE6, TLE2, TLE3, TLE7, 118976042 [GRO]) inhibits RBPJL/RBPJ.
The complex of HDAC1/HDAC2 + CIRSR + NCOR2 inhibits RBPJL/RBPJ.
NRARP inhibits RBPJL/RBPJ.
ATXN1/ATXN1L inhibits RBPJL/RBPJ.

Genes:
DVL3 (118974282): segment polarity protein dishevelled homolog DVL-3 isoform X1 [K02353]
DVL2 (118974684): segment polarity protein dishevelled homolog DVL-2 isoform X1 [K02353]
DVL1 (118998196): segment polarity protein dishevelled homolog DVL-1 isoform X1 [K02353]
NOTCH1 (118980064): neurogenic locus notch homolog protein 1 [K02599]
CTBP1 (118987907): C-terminal-binding protein 1 isoform X1 [K04496; EC 1.1.1.428]
CTBP2 (118990545): C-terminal-binding protein 2 isoform X1 [K04496; EC 1.1.1.428]
CUNH2orf92 (118992930): LOW QUALITY PROTEIN: uncharacterized protein C2orf92 homolog [K04496; EC 1.1.1.428]
118976042: groucho [K04497]
TLE1 (118979853): groucho [K04497]
TLE6 (118984470): groucho [K04497]
TLE2 (118984471): groucho [K04497]
TLE3 (118987798): groucho [K04497]
TLE7 (118999270): groucho [K04497]
CREBBP (118975816): CREB-binding protein isoform X1 [K04498; EC 2.3.1.48]
EP300 (119002487): histone acetyltransferase p300 isoform X1 [K04498; EC 2.3.1.48]
PSEN1 (118976976): presenilin 1 [K04505; EC 3.4.23.-]
PSEN2 (119003167): presenilin 2 [K04522; EC 3.4.23.-]
ITCH (118985391): E3 ubiquitin-protein ligase Itchy homolog isoform X1 [K05632; EC 2.3.2.26]
LFNG (118995038): beta-1,3-N-acetylglucosaminyltransferase lunatic fringe [K05948; EC 2.4.1.222]
MFNG (119002171): beta-1,3-N-acetylglucosaminyltransferase manic fringe [K05948; EC 2.4.1.222]
RFNG (119002771): beta-1,3-N-acetylglucosaminyltransferase radical fringe [K05948; EC 2.4.1.222]
DLL3 (118988098): delta-like protein 3 [K06051]
DLL4 (118993567): delta-like protein 4 [K06051]
DLL1 (119000213): delta-like protein 1 [K06051]
JAG1 (118990860): protein jagged-1 [K06052]
RBPJL (118985524): recombining binding protein suppressor of hairless-like protein isoform X1 [K06053]
RBPJ (118985975): recombining binding protein suppressor of hairless isoform X1 [K06053]
HES1 (118982930): transcription factor HES-1 [K06054]
HES5 (118998172): transcription factor HES-5 [K06055]
PTCRA (118991604): pre T-cell antigen receptor alpha [K06056]
NUMB (118976913): numb [K06057]
NUMBL (118984208): numb [K06057]
DTX3 (118975867): probable E3 ubiquitin-protein ligase DTX3 isoform X1 [K06058; EC 2.3.2.27]
DTX3L (118990747): E3 ubiquitin-protein ligase DTX3L [K06058; EC 2.3.2.27]
DTX1 (118991125): E3 ubiquitin-protein ligase DTX1 [K06058; EC 2.3.2.27]
DTX2 (118992823): probable E3 ubiquitin-protein ligase DTX2 isoform X1 [K06058; EC 2.3.2.27]
DTX4 (118996874): E3 ubiquitin-protein ligase DTX4 isoform X1 [K06058; EC 2.3.2.27]
ADAM17 (118988749): disintegrin and metalloproteinase domain-containing protein 17 [K06059; EC 3.4.24.86]
MAML2 (118975671): mastermind [K06061]
MAML1 (118995092): mastermind [K06061]
MAML3 (118995449): mastermind [K06061]
KAT2A (118977982): histone acetyltransferase KAT2A isoform X1 [K06062; EC 2.3.1.48]
KAT2B (119004011): histone acetyltransferase KAT2B isoform X1 [K06062; EC 2.3.1.48]
SNW1 (118976628): SNW domain-containing protein 1 [K06063]
NCOR2 (118991010): nuclear receptor corepressor 2 isoform X1 [K06065]
CIRSR (118985690): corepressor interacting with RBPJ 1 [K06066]
HDAC1 (118997724): histone deacetylase 1 isoform X1 [K06067; EC 3.5.1.98]
HDAC2 (119000192): histone deacetylase 2 [K06067; EC 3.5.1.98]
PSENEN (118982552): presenilin enhancer 2 [K06170]
NCSTN (118996411): nicastrin [K06171]
APH1B (118992286): gamma-secretase subunit APH-1 [K06172]
HEYL (118977618): hairy/enhancer-of-split related with YRPW motif-like protein isoform X1 [K09091]
HEY2 (118986727): hairy/enhancer-of-split related with YRPW motif protein 2 isoform X1 [K09091]
NOTCH2 (118981898): neurogenic locus notch homolog protein 2 [K20994]
NOTCH3 (118993425): neurogenic locus notch homolog protein 3 [K20995]
NOTCH4 (118991536): LOW QUALITY PROTEIN: neurogenic locus notch homolog protein 4 [K20996]
JAG2 (118988538): protein jagged-2 isoform X1 [K21635]
ATXN1 (118981188): ataxin-1 [K23616]
ATXN1L (118999251): ataxin-1 [K23616]
SPEN (118986309): msx2-interacting protein [K25100]
NRARP (118980236): Notch-regulated ankyrin repeat-containing protein [K26480]
